Type V secretion system in Lichenihabitans psoromatis PAMC 29148

Genome GCF_004323635.1 (Alphaproteobacteria); 1 of 4 orthologous groups present.

- TamB, Autotransporter translocation and assembly protein TamB (COG2911): EY713_RS21570 (WP_131119047.1, 1426 aa)
Not found in this genome: FhaC (COG2831), Hia (COG5295), EstA (COG5571)
